MapMan bin: Protein homeostasis > protein quality control > Hsp60 chaperone system
Species: Schrenkiella parvula
Database: MapMan bin assignment (PLAZA 5.0)
Identifier: 19.1.7
Parent bin: Protein homeostasis > protein quality control
Child terms with annotated genes: Protein homeostasis > protein quality control > Hsp60 chaperone system > chaperone (Hsp60) (9); Protein homeostasis > protein quality control > Hsp60 chaperone system > Hsp60-co-chaperone (Hsp20) (1); Protein homeostasis > protein quality control > Hsp60 chaperone system > Hsp60-co-chaperone (Hsp10) (4)

Protein homeostasis > protein quality control > Hsp60 chaperone system > chaperone (Hsp60) (9):
Sp1g22430 Sp1g41100 Sp3g11680 Sp3g12080 Sp3g21970 Sp4g10820 Sp4g15510 Sp6g18300 Sp6g25550

Protein homeostasis > protein quality control > Hsp60 chaperone system > Hsp60-co-chaperone (Hsp20) (1):
Sp6g23760

Protein homeostasis > protein quality control > Hsp60 chaperone system > Hsp60-co-chaperone (Hsp10) (4):
- Sp1g20540
- Sp1g13370
- Sp5g26080
- Sp4g26730
